MapMan bin: 4 > 5 > 2 > 1
Species: Solanum tuberosum
Database: MapMan bin assignment (Mercator4 v7, UniTato)
Identifier: 4.5.2.1
Parent bin: Amino acid metabolism > shikimate group amino acid biosynthesis > phenylalanine and tyrosine

Genes assigned to this bin (2):
- Soltu.DM.02G031330
- Soltu.DM.11G010000
